Organism: Thiomonas bhubaneswarensis. Proteins placed by automatic annotation (unreviewed entries).

Sub-pathway: lipid IV(A) from (3R)-3-hydroxytetradecanoyl-[acyl-carrier-protein] and UDP-N-acetyl-alpha-D-glucosamine
Step 1 of 6: acyl-[acyl-carrier-protein]--UDP-N-acetylglucosamine O-acyltransferase (EC 2.3.1.129). Genes: lpxA (Ga0061069_107170, A0A0K6I664)
  a (3R)-hydroxyacyl-[ACP] + UDP-N-acetyl-alpha-D-glucosamine = a UDP-3-O-[(3R)-3-hydroxyacyl]-N-acetyl-alpha-D-glucosamine + holo-[ACP] [RHEA:67812]
Step 2 of 6: UDP-3-O-acyl-N-acetylglucosamine deacetylase (EC 3.5.1.108). Genes: lpxC (Ga0061069_103255, A0A0K6HXL6)
  a UDP-3-O-[(3R)-3-hydroxyacyl]-N-acetyl-alpha-D-glucosamine + H2O = a UDP-3-O-[(3R)-3-hydroxyacyl]-alpha-D-glucosamine + acetate [RHEA:67816]
Step 4 of 6: UDP-2,3-diacylglucosamine diphosphatase (EC 3.6.1.54). Genes: lpxH (Ga0061069_102337, A0A0K6HVR3)
  UDP-2-N,3-O-bis[(3R)-3-hydroxytetradecanoyl]-alpha-D-glucosamine + H2O = 2-N,3-O-bis[(3R)-3-hydroxytetradecanoyl]-alpha-D-glucosaminyl 1-phosphate + UMP + 2 H(+) [RHEA:25213]
Step 6 of 6: tetraacyldisaccharide 4'-kinase (EC 2.7.1.130). Genes: lpxK (Ga0061069_11517, A0A0K6IBV8)
  a lipid A disaccharide + ATP = a lipid IVA + ADP + H(+) [RHEA:67840]

Pathway: lipid IV(A) biosynthesis (glycolipid biosynthesis) in Thiomonas bhubaneswarensis.
